Malonyl-CoA biosynthesis in Flavobacterium cauense R2A-7

Class: Lipid metabolism. Proteins placed by automatic annotation (unreviewed entries).

Sub-pathway: malonyl-CoA from acetyl-CoA
Step 1 of 1: biotin carboxylase (EC 6.3.4.14). Genes: IP98_01454 (V6SBQ2)
  N(6)-biotinyl-L-lysyl-[protein] + hydrogencarbonate + ATP = N(6)-carboxybiotinyl-L-lysyl-[protein] + ADP + phosphate + H(+) [RHEA:13501]
Step 1 of 1: acetyl-CoA carboxytransferase (EC 2.1.3.15). Genes: accD (IP98_02241, V6S4K5), accA (IP98_02542, A0A562LNH6)
  N(6)-carboxybiotinyl-L-lysyl-[protein] + acetyl-CoA = N(6)-biotinyl-L-lysyl-[protein] + malonyl-CoA [RHEA:54728]

Not placed at a step:
Other members. Genes: IP98_02051 (V6S1L3)
